L-lysine degradation via saccharopine pathway in Enterovibrio coralii

Class: Amino-acid degradation. Proteins placed by automatic annotation (unreviewed entries).

Sub-pathway: glutaryl-CoA from L-lysine
Step 6 of 6: dihydrolipoyllysine-residue succinyltransferase (EC 2.3.1.61). Genes: ATN88_01550 (A0A135I7M9)
  N(6)-[(R)-dihydrolipoyl]-L-lysyl-[protein] + succinyl-CoA = N(6)-[(R)-S(8)-succinyldihydrolipoyl]-L-lysyl-[protein] + CoA [RHEA:15213]
